Biosynthesis of unsaturated fatty acids - Stutzerimonas degradans
KEGG pathway sdeg01040
Organism: Stutzerimonas degradans (Prokaryotes > Bacteria > other Gammaproteobacteria > Stutzerimonas)
Derived from the reference map by orthology, which does not show that the pathway is active here.
Class: Metabolism > Lipid metabolism

Reactions
* Palmitoyl-CoA => Hexadecanoic acid. Palmitoyl-CoA + H2O <=> CoA + Hexadecanoic acid (R01274, EC 3.1.2.2, 3.1.2.20, 3.1.2.-). Catalysed by acyl-CoA thioesterase I: GOM96_03585; acyl-CoA thioesterase II: tesB (GOM96_07515); acyl-CoA thioesterase: GOM96_09270.
